Organism: Kroppenstedtia eburnea. Proteins placed by automatic annotation (unreviewed entries).

Sub-pathway: D-glyceraldehyde 3-phosphate and acetaldehyde from 2-deoxy-alpha-D-ribose 1-phosphate
Step 2 of 2: deoxyribose-phosphate aldolase (EC 4.1.2.4). Genes: deoC (SAMN05421790_103359, A0A1N7KZB2)
  2-deoxy-D-ribose 5-phosphate = D-glyceraldehyde 3-phosphate + acetaldehyde [RHEA:12821]

Pathway: 2-deoxy-D-ribose 1-phosphate degradation (carbohydrate degradation) in Kroppenstedtia eburnea.
